A KEGG organism pathway
Organism: Paraclostridium bifermentans (Prokaryotes > Bacteria > Clostridia > Paraclostridium)
Projected from a reference pathway through KEGG orthologs, so not all of it need apply to this organism.
Only part of this genome's gene assignments is listed here.

## Genes
secA (KXZ80_13495): preprotein translocase subunit SecA [K03070; EC 7.4.2.8]
secA (KXZ80_15065): preprotein translocase subunit SecA [K03070; EC 7.4.2.8]
secE (KXZ80_00515): preprotein translocase subunit SecE [K03073]
secG (KXZ80_01890): preprotein translocase subunit SecG [K03075]
secY (KXZ80_00680): preprotein translocase subunit SecY [K03076]
lepB (KXZ80_11105): signal peptidase I [K03100; EC 3.4.21.89]
lepB (KXZ80_14170): signal peptidase I [K03100; EC 3.4.21.89]
lspA (KXZ80_12945): signal peptidase II [K03101; EC 3.4.23.36]
ffh (KXZ80_12450): signal recognition particle protein [K03106; EC 3.6.5.4]
ftsY (KXZ80_12460): fused signal recognition particle receptor [K03110]
yajC (KXZ80_13635): preprotein translocase subunit YajC [K03210]
KXZ80_12160: signal peptidase I [K13280; EC 3.4.21.89]
KXZ80_15515: signal peptidase I [K13280; EC 3.4.21.89]

This pathway is Protein export - Paraclostridium bifermentans.
KEGG pathway pbif03060
Class: Genetic Information Processing > Folding, sorting and degradation
